Gut microbiome atlas model msp_0604: Alanine, aspartate and glutamate metabolism
Organism: Dorea sp. CAG:105 (metagenomic species pangenome msp_0604)
17 reactions.
The model file names no subsystems; reactions are grouped by the subsystem or pathway that their identifiers have in BiGG, VMH, KEGG or MetaCyc, so a group may be only a fragment of its pathway.

1. L-Glutamate:NADP+ oxidoreductase (deaminating) (rxn00184), EC 1.4.1.3, 1.4.1.4
   NADPH + NH3 + 2-Oxoglutarate + H+ → H2O + NADP + L-Glutamate  (cytosol)

2. L-Glutamate:ammonia ligase (ADP-forming) (rxn00187), EC 6.3.1.2
   ATP + NH3 + L-Glutamate → ADP + Phosphate + L-Glutamine + H+  (cytosol)

3. L-Glutamate:NADP+ oxidoreductase (transaminating) (rxn00085), EC 1.4.1.13
   NADPH + 2-Oxoglutarate + L-Glutamine + H+ → NADP + 2 L-Glutamate  (cytosol)

4. L-Alanine:2-oxoglutarate aminotransferase (rxn00191), EC 2.6.1.2
   2-Oxoglutarate + L-Alanine ⇌ Pyruvate + L-Glutamate  (cytosol)

5. L-Alanine:NAD+ oxidoreductase (deaminating) (rxn00278), EC 1.4.1.1
   NADH + NH3 + Pyruvate + H+ → H2O + NAD + L-Alanine  (cytosol)

6. L-Aspartate:2-oxoglutarate aminotransferase (rxn00260), EC 2.6.1.1
   2-Oxoglutarate + L-Aspartate ⇌ L-Glutamate + Oxaloacetate  (cytosol)

7. 4-Aminobutanoate:2-oxoglutarate aminotransferase (rxn01204), EC 2.6.1.19
   2-Oxoglutarate + GABA ⇌ L-Glutamate + 4-Oxobutanoate  (cytosol)

8. Succinate-semialdehyde:NAD+ oxidoreductase (rxn00508), EC 1.2.1.16, 1.2.1.24
   H2O + NAD + 4-Oxobutanoate → NADH + Succinate + 2 H+  (cytosol)

9. Succinate-semialdehyde:NADP+ oxidoreductase (rxn00509), EC 1.2.1.16
   H2O + NADP + 4-Oxobutanoate → NADPH + Succinate + 2 H+  (cytosol)

10. L-Glutamine amidohydrolase (rxn00189), EC 3.5.1.2, 3.5.1.38, 6.3.5.5
   H2O + L-Glutamine → NH3 + L-Glutamate  (cytosol)

11. L-aspartate:L-glutamine amido-ligase (AMP-forming) (rxn00416), EC 6.3.5.4
   H2O + ATP + L-Aspartate + L-Glutamine → PPi + AMP + L-Glutamate + L-Asparagine  (cytosol)

12. L-Asparagine amidohydrolase (rxn00342), EC 3.5.1.1, 3.5.1.38
   H2O + L-Asparagine → NH3 + L-Aspartate  (cytosol)

13. L-Aspartic acid:oxygen oxidoreductase (deaminating) (rxn00262), EC 1.4.3.2, 1.4.3.16
   H2O + O2 + L-Aspartate → NH3 + H2O2 + Oxaloacetate  (cytosol)

14. L-Aspartate:ammonia ligase (AMP-forming) (rxn00340), EC 6.3.1.1
   ATP + NH3 + L-Aspartate → PPi + AMP + L-Asparagine  (cytosol)

15. L-Citrulline:L-aspartate ligase (AMP-forming) (rxn01434), EC 6.3.4.5
   ATP + L-Aspartate + Citrulline ⇌ PPi + AMP + L-Argininosuccinate  (cytosol)

16. N-(L-Argininosuccinate) arginie-lyase (rxn00802), EC 4.3.2.1
   L-Argininosuccinate → L-Arginine + Fumarate  (cytosol)

17. L-Glutamine:D-fructose-6-phosphate aminotransferase (hexose (rxn00555), EC 2.6.1.16
   L-Glutamine + D-fructose-6-phosphate → L-Glutamate + D-Glucosamine phosphate  (cytosol)